L-alanine degradation via dehydrogenase pathway in Salinibacterium xinjiangense

Class: Amino-acid degradation. Proteins placed by automatic annotation (unreviewed entries).

Sub-pathway: NH(3) and pyruvate from L-alanine
Step 1 of 1: alanine dehydrogenase (EC 1.4.1.1). Genes: SAMN06296378_1564 (A0A2C8ZL00)
  L-alanine + NAD(+) + H2O = pyruvate + NH4(+) + NADH + H(+) [RHEA:18405]
